Organism: Burkholderia gladioli BSR3. Proteins placed by automatic annotation (unreviewed entries).

Sub-pathway: iminoaspartate from L-aspartate (dehydrogenase route)
Step 1 of 1: aspartate dehydrogenase (EC 1.4.1.21). Genes: nadX (bgla_2g11350, F2LLG7)
  L-aspartate + NAD(+) + H2O = oxaloacetate + NH4(+) + NADH + H(+) [RHEA:11788]
  L-aspartate + NADP(+) + H2O = oxaloacetate + NH4(+) + NADPH + H(+) [RHEA:11784]

Sub-pathway: iminoaspartate from L-aspartate (oxidase route)
Step 1 of 1: L-aspartate oxidase (EC 1.4.3.16). Genes: bgla_1g32070 (F2LGS1)
  L-aspartate + O2 = iminosuccinate + H2O2 [RHEA:25876]

Sub-pathway: nicotinate D-ribonucleotide from nicotinate
Step 1 of 1: nicotinate phosphoribosyltransferase (EC 6.3.4.21). Genes: pncB (bgla_1g10190, F2L807)
  5-phospho-alpha-D-ribose 1-diphosphate + nicotinate + ATP + H2O = nicotinate beta-D-ribonucleotide + ADP + phosphate + diphosphate [RHEA:36163]

Sub-pathway: deamido-NAD(+) from nicotinate D-ribonucleotide
Step 1 of 1: nicotinate-nucleotide adenylyltransferase (EC 2.7.7.18). Genes: nadD (bgla_1g29760, F2LEV0)
  nicotinate beta-D-ribonucleotide + ATP + H(+) = deamido-NAD(+) + diphosphate [RHEA:22860]

Sub-pathway: NAD(+) from deamido-NAD(+) (L-Gln route)
Step 1 of 1: NAD(+) synthase (glutamine-hydrolyzing) (EC 6.3.5.1). Genes: nadE (bgla_1g31080, F2LFT2)
  deamido-NAD(+) + L-glutamine + ATP + H2O = L-glutamate + AMP + diphosphate + NAD(+) + H(+) [RHEA:24384]

Sub-pathway: NAD(+) from deamido-NAD(+) (ammonia route)
Step 1 of 1: NAD(+) synthase (EC 6.3.1.5). Genes: nadE (bgla_2g05850, F2LIT5)
  deamido-NAD(+) + NH4(+) + ATP = AMP + diphosphate + NAD(+) + H(+) [RHEA:21188]

Sub-pathway: quinolinate from L-kynurenine
Step 2 of 3: kynureninase (EC 3.7.1.3). Genes: kynU (bgla_1g32830, F2L8W1)
  L-kynurenine + H2O = anthranilate + L-alanine + H(+) [RHEA:16813]
  3-hydroxy-L-kynurenine + H2O = 3-hydroxyanthranilate + L-alanine + H(+) [RHEA:25143]

Sub-pathway: quinolinate from iminoaspartate
Step 1 of 1: quinolinate synthase (EC 2.5.1.72). Genes: nadA (bgla_1g32090, F2LGS3)
  iminosuccinate + dihydroxyacetone phosphate = quinolinate + phosphate + 2 H2O + H(+) [RHEA:25888]

Not placed at a step:
Other members. Genes: bgla_1g32080 (F2LGS2)

Pathway: NAD(+) biosynthesis (cofactor biosynthesis) in Burkholderia gladioli BSR3.
